Vesicle trafficking > post-Golgi trafficking > target membrane fusion > membrane fusion complexes > R-type SNARE longin components > YKT6-group component
Tripterygium wilfordii, MapMan bin assignment (PLAZA 5.0)

Identifier: 22.3.5.1.5.2
Parent bin: Vesicle trafficking > post-Golgi trafficking > target membrane fusion > membrane fusion complexes > R-type SNARE longin components

Genes assigned to this bin (2):
- TWI34G0086
- TWI63G1800
